Organism: Erigeron canadensis
Source: MapMan bin assignment (PLAZA 5.0)

Genes assigned to this bin (120):
ECA238G4529 ECA233G4797 ECA240G1798 ECA233G1294 ECA233G1733 ECA246G0557 ECA234G4252 ECA247G3635 ECA246G4597 ECA233G0591 ECA248G0915 ECA247G1294 ECA233G1463 ECA232G1193 ECA240G2018 ECA238G0375 ECA248G1002 ECA233G2681 ECA233G2599 ECA233G4636 ECA238G3209 ECA247G2612 ECA247G0218 ECA240G0122 ECA247G0324
ECA240G0669 ECA238G4047 ECA248G0107 ECA240G4344 ECA240G4821 ECA248G2262 ECA248G1780 ECA238G4326 ECA238G4670 ECA232G0353 ECA248G1502 ECA240G1822 ECA238G2800 ECA246G4239 ECA238G0443 ECA233G4694 ECA247G1159 ECA238G1058 ECA238G0973 ECA248G2405 ECA240G2479 ECA238G4378 ECA236G0188 ECA233G2363 ECA246G5307
ECA238G3404 ECA248G0983 ECA240G2892 ECA247G0091 ECA248G0885 ECA233G1667 ECA233G2099 ECA028G0001 ECA247G2635 ECA234G2352 ECA233G5304 ECA233G1097 ECA238G0921 ECA238G1288 ECA248G0633 ECA232G2906 ECA248G3759 ECA238G2444 ECA233G0937 ECA247G2860 ECA248G0631 ECA240G2185 ECA247G2311 ECA238G2074 ECA246G0775
ECA238G1418 ECA233G2903 ECA238G0823 ECA248G2355 ECA233G6120 ECA233G0402 ECA238G1659 ECA238G2984 ECA247G1576 ECA234G3089 ECA240G3423 ECA238G3056 ECA247G1580 ECA247G0503 ECA232G2832 ECA238G3544 ECA248G3769 ECA247G3897 ECA240G4524 ECA248G1783 ECA238G2747 ECA236G0847 ECA240G4006 ECA238G4140 ECA238G4717
ECA234G1385 ECA233G4703 ECA234G0504 ECA236G3332 ECA247G2057 ECA233G4419 ECA234G1711 ECA238G1377 ECA240G2019 ECA248G2173 ECA240G0298 ECA236G3660 ECA233G1113 ECA233G0133 ECA234G0974 ECA247G1166 ECA240G4129 ECA234G2587 ECA240G4241 ECA233G1770

MapMan bin: External stimuli response > pathogen > effector-triggered immunity (ETI) network > TNL-mediated effector-triggered immunity > effector receptor (NLR)
Identifier: 26.9.2.1.1
Parent bin: External stimuli response > pathogen > effector-triggered immunity (ETI) network > TNL-mediated effector-triggered immunity
